trehalose degradation I (low osmolarity)

Organism: Bacillus subtilis 168
Source: BsubCyc 2.6
This pathway was predicted computationally in this organism.

Steps:
1. α,α-trehalose 6-phosphate + H2O => β-D-glucose 6-phosphate + D-glucopyranose (EC 3.2.1.93; TRE6PHYDRO-RXN)
   enzyme: trehalose-6-phosphate hydrolase, encoded by treA (BSU07810)
2. D-glucopyranose + ATP => D-glucopyranose 6-phosphate + ADP + H+ (EC 2.7.1.2, 2.7.1.1; RXN66-521)
   no enzyme is linked to this step in the database

Genes (1): treA

Identifier: TREDEGLOW-PWY
Pathway class: Trehalose Degradation
Key reactions: TRE6PHYDRO-RXN
Evidence: computational
